# "development > unspecified;cell > organisation;signalling > in sugar and nutrient physiology;protein > postranslational modification;protein > synthesis > ribosome biogenesis > pre-rRNA processing and modifications > WD-repeat proteins;RNA

Organism: Chlamydomonas reinhardtii
Source: MapMan bin assignment (MapMan 3, JGI v5.5)

"development > unspecified;cell > organisation;signalling > in sugar and nutrient physiology;protein > postranslational modification;protein > synthesis > ribosome biogenesis > pre-rRNA processing and modifications > WD-repeat proteins;RNA > regulation of transcription (1):
- CHLRE_05g242200v5 (uncharacterized protein)

Parent bin: "development > unspecified;cell > organisation;signalling > in sugar and nutrient physiology;protein > postranslational modification;protein > synthesis > ribosome biogenesis > pre-rRNA processing and modifications
Child terms with annotated genes: "development > unspecified;cell > organisation;signalling > in sugar and nutrient physiology;protein > postranslational modification;protein > synthesis > ribosome biogenesis > pre-rRNA processing and modifications > WD-repeat proteins;RNA > regulation of transcription (1)
